One subsystem of AGORA2 Bacteroides thetaiotaomicron ERR1022413, a genome-scale metabolic model of Bacteroides thetaiotaomicron ERR1022413, version 2.01: 24 reactions and 13 genes.

reaction | equation | compartment | EC | gene rule | PMID
(R)-2,3-Dihydroxy-3-methylpentanoate:NADP+ oxidoreductase | (R)-2,3-Dihydroxy-3-methylpentanoate + NADP+ <-> (R)-3-Hydroxy-3-methyl-2-oxopentanoate + H+ + NADPH | cytosol | 1.1.1.86 | ERR1022413.contigs.RAST.CDS.4477 | -
(S)-2-Aceto-2-hydroxybutanoate isomerase | (S)-2-Aceto-2-hydroxybutanoate <-> (R)-3-Hydroxy-3-methyl-2-oxopentanoate | cytosol | 1.1.1.86, 5.4.99.3 | ERR1022413.contigs.RAST.CDS.4477 | -
dihydroxy-acid dehydratase (2,3-dihydroxy-3-methylbutanoate) | (R)-2,3-Dihydroxy-3-methylbutanoate -> 3-methyl-2-oxobutanoate + H2O | cytosol | 4.2.1.9 | ERR1022413.contigs.RAST.CDS.4481 | -
3-methyl-2-oxobutanoate synthase | 3-Carboxy-3-hydroxy-4-methylpentanoate + CoA + H+ <-> 3-methyl-2-oxobutanoate + Acetyl-CoA + H2O | cytosol | 2.3.3.13, 4.1.3.12 | ERR1022413.contigs.RAST.CDS.1514 | -
Valine Transaminase | 2-Oxoglutarate + L-valine <-> 3-methyl-2-oxobutanoate + L-glutamate | cytosol | 2.6.1.42, 2.6.1.6 | ERR1022413.contigs.RAST.CDS.125 | -
Valine-pyruvate aminotransferase, reversible | Pyruvate + L-valine <-> 3-methyl-2-oxobutanoate + L-alanine | cytosol | 2.6.1.66 | ERR1022413.contigs.RAST.CDS.4913 | -
Isoleucine Transaminase | 2-Oxoglutarate + L-isoleucine <-> 3-methyl-2-oxopentanoate + L-glutamate | cytosol | 2.6.1.42 | ERR1022413.contigs.RAST.CDS.125 | -
2-oxoisovalerate dehydrogenase (acylating; 3-methyl-2-oxopentanoate) | 3-methyl-2-oxopentanoate + CoA + NAD+ -> 2-methylbutanoyl-CoA(4-) + CO2 + NADH | cytosol | 1.2.1.25 | - | -
Leucine Transaminase | 2-Oxoglutarate + L-leucine <-> 4-methyl-2-oxopentanoate + L-glutamate | cytosol | 2.6.1.42, 2.6.1.6, 2.6.1.67 | ERR1022413.contigs.RAST.CDS.125 | -
2-oxoisovalerate dehydrogenase (acylating; 4-methyl-2-oxopentaoate) | 4-methyl-2-oxopentanoate + CoA + NAD+ <-> CO2 + Isovaleryl-CoA + NADH | cytosol | 1.2.1.25 | - | -
Dihydroxy-acid dehydratase (2,3-dihydroxy-3-methylpentanoate) | (R)-2,3-Dihydroxy-3-methylpentanoate -> 3-methyl-2-oxopentanoate + H2O | cytosol | 4.2.1.9 | ERR1022413.contigs.RAST.CDS.4481 | -
3-isopropylmalate dehydrogenase (EC 1.1.1.85) | 3-Carboxy-2-hydroxy-4-methylpentanoate + NAD+ <-> 3-Carboxy-4-methyl-2-oxopentanoate + H+ + NADH | cytosol | 1.1.1.85 | ERR1022413.contigs.RAST.CDS.1518 | -
2-Oxo-4-methyl-3-carboxypentanoate decarboxylation | 3-Carboxy-4-methyl-2-oxopentanoate + H+ -> 4-methyl-2-oxopentanoate + CO2 | cytosol | 1.1.1.85 | - | -
3-isopropylmalate dehydratase | 3-Carboxy-2-hydroxy-4-methylpentanoate <-> 2-Isopropylmaleate + H2O | cytosol | 4.2.1.33 | ERR1022413.contigs.RAST.CDS.1516 or ERR1022413.contigs.RAST.CDS.1515 or (ERR1022413.contigs.RAST.CDS.1515 and ERR1022413.contigs.RAST.CDS.1516) | -
2-isopropylmalate hydratase | 2-Isopropylmaleate + H2O <-> 3-Carboxy-3-hydroxy-4-methylpentanoate | cytosol | 4.2.1.33 | ERR1022413.contigs.RAST.CDS.1516 or ERR1022413.contigs.RAST.CDS.1515 or (ERR1022413.contigs.RAST.CDS.1515 and ERR1022413.contigs.RAST.CDS.1516) | -
ketol-acid reductoisomerase (2,3-dihydroxy-3-methylbutanoate) | (R)-2,3-Dihydroxy-3-methylbutanoate + NADP+ <-> (S)-2-Acetolactate + H+ + NADPH | cytosol | 1.1.1.86 | ERR1022413.contigs.RAST.CDS.4477 | -
2-Acetolactate pyruvate-lyase (carboxylating) | (S)-2-Acetolactate + Thiamine diphosphate <-> Hydroxy ethyl Thiamin diphosphate + Pyruvate | cytosol | 2.2.1.6 | ERR1022413.contigs.RAST.CDS.4479 and ERR1022413.contigs.RAST.CDS.4480 | -
(S)-2-Aceto-2-hydroxybutanoate pyruvate-lyase (carboxylating) | 2-Oxobutanoate + Hydroxy ethyl Thiamin diphosphate <-> (S)-2-Aceto-2-hydroxybutanoate + Thiamine diphosphate | cytosol | 2.2.1.6 | ERR1022413.contigs.RAST.CDS.4480 and ERR1022413.contigs.RAST.CDS.4479 | -
pyruvatethiamin diphosphate acetaldehydetransferase | H+ + Pyruvate + Thiamine diphosphate -> CO2 + Hydroxy ethyl Thiamin diphosphate | cytosol | 2.2.1.6 | ERR1022413.contigs.RAST.CDS.4480 and ERR1022413.contigs.RAST.CDS.4479 | -
(S)-2-Acetolactate isomerase | (S)-2-Acetolactate <-> 2-Oxo-3-hydroxyisovalerate | cytosol | 5.4.99.3, 1.1.1.86 | ERR1022413.contigs.RAST.CDS.4477 | -
ketol-acid reductoisomerase (2,3-dihydroxy-3-methylbutanoate) | (R)-2,3-Dihydroxy-3-methylbutanoate + NADP+ <-> 2-Oxo-3-hydroxyisovalerate + H+ + NADPH | cytosol | 1.1.1.86 | ERR1022413.contigs.RAST.CDS.4477 | -
Leucine oxidation by gut bacteria | 2 H2O + 3 L-leucine -> CO2 + 2 Isocaproate + Isovalerate, 3-Methylbutanoate + 3 Ammonium | cytosol | - | - | -
Methylmalonyl Coenzyme A Decarboxylase | H+ + (S)-methylmalonyl-CoA(5-) -> CO2 + Propanoyl-CoA | cytosol | 4.1.1.9 | (ERR1022413.contigs.RAST.CDS.2353 or ERR1022413.contigs.RAST.CDS.1499) or ERR1022413.contigs.RAST.CDS.1496 | -
Valine oxidation by gut bacteria | 4 H2O + 5 L-valine -> CO2 + H+ + 6 Isobutyrate, 2-Methylpropanoate + 5 Ammonium | cytosol | - | - | -

Subsystem: Valine, leucine, and isoleucine metabolism